Glycerophospholipid metabolism in Desulfurococcus mucosus DSM 2162
Subsystem of KBase model GCF_000186365.1, a genome-scale metabolic model of Desulfurococcus mucosus DSM 2162. It holds 20 reactions and 2 genes.
The model file names no subsystems; reactions are grouped by the subsystem or pathway that their identifiers have in BiGG, VMH, KEGG or MetaCyc, so a group may be only a fragment of its pathway.

1. CDP-diacylglycerol synthetase (n-C14:1), EC 2.7.7.41
   CTP + 1,2-ditetradec-7-enoyl-sn-glycerol 3-phosphate <=> PPi + H+ + CDP-1,2-ditetradec-7-enoylglycerol  (cytosol)
   Genes: DESMU_RS03555

2. Phosphatidylglycerol synthase (n-C14:1), EC 2.7.8.5
   Glycerol-3-phosphate + CDP-1,2-ditetradec-7-enoylglycerol <=> CMP + Phosphatidylglycerophosphate ditetradec-7-enoyl  (cytosol)
   Genes: pgsA [DESMU_RS00625]

3. CDP-diacylglycerol synthetase (n-C18:0), EC 2.7.7.41
   CTP + 1,2-dioctadecanoyl-sn-glycerol 3-phosphate <=> PPi + H+ + CDP-1,2-dioctadecanoylglycerol  (cytosol)
   Genes: DESMU_RS03555

4. Phosphatidylglycerol synthase (n-C18:0), EC 2.7.8.5
   Glycerol-3-phosphate + CDP-1,2-dioctadecanoylglycerol <=> CMP + Phosphatidylglycerophosphate dioctadecanoyl  (cytosol)
   Genes: pgsA [DESMU_RS00625]

5. CDP-diacylglycerol synthetase (n-C12:0), EC 2.7.7.41
   CTP + 1,2-didodecanoyl-sn-glycerol 3-phosphate <=> PPi + H+ + CDP-1,2-didodecanoylglycerol  (cytosol)
   Genes: DESMU_RS03555

6. Phosphatidylglycerol synthase (n-C12:0), EC 2.7.8.5
   Glycerol-3-phosphate + CDP-1,2-didodecanoylglycerol <=> CMP + Phosphatidylglycerophosphate didodecanoyl  (cytosol)
   Genes: pgsA [DESMU_RS00625]

7. CDP-diacylglycerol synthetase (n-C16:1), EC 2.7.7.41
   CTP + 1,2-dihexadec-9-enoyl-sn-glycerol 3-phosphate <=> PPi + H+ + CDP-1,2-dihexadec-9-enoylglycerol  (cytosol)
   Genes: DESMU_RS03555

8. Phosphatidylglycerol synthase (n-C16:1), EC 2.7.8.5
   Glycerol-3-phosphate + CDP-1,2-dihexadec-9-enoylglycerol <=> CMP + Phosphatidylglycerophosphate dihexadec-9-enoyl  (cytosol)
   Genes: pgsA [DESMU_RS00625]

9. CDP-diacylglycerol synthetase (n-C18:1), EC 2.7.7.41
   CTP + 1,2-dioctadec-11-enoyl-sn-glycerol 3-phosphate <=> PPi + H+ + CDP-1,2-dioctadec-11-enoylglycerol  (cytosol)
   Genes: DESMU_RS03555

10. Phosphatidylglycerol synthase (n-C18:1), EC 2.7.8.5
   Glycerol-3-phosphate + CDP-1,2-dioctadec-11-enoylglycerol <=> CMP + Phosphatidylglycerophosphate dioctadec-11-enoyl  (cytosol)
   Genes: pgsA [DESMU_RS00625]

11. CDP-diacylglycerol synthetase (n-C16:0), EC 2.7.7.41
   CTP + 1,2-dihexadecanoyl-sn-glycerol 3-phosphate <=> PPi + H+ + CDP-1,2-dihexadecanoylglycerol  (cytosol)
   Genes: DESMU_RS03555

12. Phosphatidylglycerol synthase (n-C16:0), EC 2.7.8.5
   Glycerol-3-phosphate + CDP-1,2-dihexadecanoylglycerol <=> CMP + Phosphatidylglycerophosphate dihexadecanoyl  (cytosol)
   Genes: pgsA [DESMU_RS00625]

13. CDP-diacylglycerol synthetase (n-C14:0), EC 2.7.7.41
   CTP + 1,2-ditetradecanoyl-sn-glycerol 3-phosphate <=> PPi + H+ + CDP-1,2-ditetradecanoylglycerol  (cytosol)
   Genes: DESMU_RS03555

14. Phosphatidylglycerol synthase (n-C14:0), EC 2.7.8.5
   Glycerol-3-phosphate + CDP-1,2-ditetradecanoylglycerol <=> CMP + Phosphatidylglycerophosphate ditetradecanoyl  (cytosol)
   Genes: pgsA [DESMU_RS00625]

15. sn-Glycerol-3-phosphate:NAD+ 2-oxidoreductase, EC 1.1.1.8, 1.1.1.94
   NADH + H+ + Glycerone-phosphate => NAD + Glycerol-3-phosphate  (cytosol)
   KEGG R00842

16. sn-Glycero-3-phosphoethanolamine glycerophosphohydrolase, EC 3.1.4.2, 3.1.4.46
   H+ + Glycerol-3-phosphate + Aminoethanol => H2O + Glycerophosphoethanolamine  (cytosol)
   KEGG R01470

17. Lysophospholipase L1 (2-acylglycerophosphoethanolamine, n-C18:1) (periplasm), EC 3.1.1.5
   H+ + Glycerophosphoethanolamine + octadecenoate => H2O + L-2-Lysophosphatidylethanolamine  (cytosol)

18. Phospholipase A2 (phosphatidylethanolamine, n-C18:0) (periplasm), EC 3.1.1.4
   3 H+ + ocdca + L-2-Lysophosphatidylethanolamine => H2O + phosphatidylethanolamine dioctadecanoyl  (cytosol)

19. cardiolipin hydrolase (periplasm, n-C18:0)
   1,2-dioctadecanoyl-sn-glycerol 3-phosphate + Phosphatidylglycerol dioctadecanoyl => H2O + cardiolipin tetraoctadecanoyl  (cytosol)

20. cardiolipin synthase (periplasmic, n-C18:0)
   Glycerol + cardiolipin tetraoctadecanoyl => 2 Phosphatidylglycerol dioctadecanoyl  (cytosol)